Glycogen synthesis and degradation
Organism: Bos taurus. WikiPathways WP500.
This pathway was inferred from Homo sapiens pathway WP500.gpml (WP500_r141799) with a 97.0% conversion rate.
Classified as: glycogen degradation pathway; glycogen metabolic pathway

Glycogen is a very large, branched polymer of glucose residues. Within skeletal muscle and liver glucose is stored as glycogen. In the liver, glycogen synthesis and degradation are regulated to maintain blood-glucose levels as required to meet the needs of the organism as a whole. In contrast, in muscle, these processes are regulated to meet the energy needs of the muscle itself. 

'''Glycogen synthesis''' is, unlike its breakdown, endergonic. This means that glycogen synthesis requires the input of energy. Energy for glycogen synthesis comes from UTP, which reacts with glucose-1-phosphate, forming UDP-glucose, in reaction catalyzed by UDP-glucose pyrophosphorylase. Glycogen is synthesized from monomers of UDP-glucose by the enzyme glycogen synthase, which progressively lengthens the glycogen chain with (a1->4) bonded glucose. As glycogen synthase can only lengthen an existing chain, the protein glycogenin is needed to initiate the synthesis of glycogen. The glycogen-branching enzyme, amylo (a1->4) to (a1->6) transglycosylase, catalyzes the transfer of a terminal fragment of 6-7 glucose residues from a nonreducing end to the C-6 hydroxyl group of a glucose residue deeper into the interior of the glycogen molecule. The branching enzyme can act upon only a branch having at least 11 residues, and the enzyme may transfer to the same glucose chain or adjacent glucose chains.

'''Glycogen degradation''' consists of three steps: (1) the release of glucose 1-phosphate from glycogen, (2) the remodeling of the glycogen substrate to permit further degradation, and (3) the conversion of glucose 1-phosphate into glucose 6-phosphate for further metabolism.

Information partly derived from "Biochemistry" by Stryer and Wikipedia.

Proteins on this pathway have targeted assays available via the CPTAC Assay Portal

Interactions (the order is not curated; it follows the arrows of the diagram):
1. cAMP -> (PHKB, PHKG2, CALM1, PHKA1, CALM3, CALM2, PHKA2, PHKG1) (dashed line)
2. (PHKB, PHKG2, CALM1, PHKA1, CALM3, CALM2, PHKA2, PHKG1) -> (PYGM, PYGB, PYGL)
3. (PHKB, PHKG2, CALM1, PHKA1, CALM3, CALM2, PHKA2, PHKG1) -| (GYS2, GYS1)
4. Glycogen (n+1) -> Glycogen
5. Glycogen (n+1) -> D-Glucose (catalysed by AGL)
6. Glycogen -> Glucose 1-phosphate (catalysed by (PYGM, PYGB, PYGL))
7. Glucose 1-phosphate -> Glucose-6-phosphate (2-) (catalysed by PGM1)
8. Glucose-6-phosphate (2-) -> [Glycolysis] (dashed line)
9. D-Glucose => Glucose-6-phosphate (2-) (catalysed by (HKDC1, HK1, HK2, HK3))
10. (GSK3A, GSK3B) -| (GYS2, GYS1)
11. (PPP2CB, PPP2R5B, PPP2R5C, PPP2R2C, PPP2R3A, PPP2R1A, PPP2R5E, PPP2CA, PPP2R5D, PPP2R2B, PPP2R5A, PPP2R3B, PPP2R2A, PPP2R1B, PTPA) -| (PYGM, PYGB, PYGL)
12. (PPP2CB, PPP2R5B, PPP2R5C, PPP2R2C, PPP2R3A, PPP2R1A, PPP2R5E, PPP2CA, PPP2R5D, PPP2R2B, PPP2R5A, PPP2R3B, PPP2R2A, PPP2R1B, PTPA) -> (GYS2, GYS1)
13. Glucose-1-phosphate -> UDP-glucose (catalysed by UGP2)
14. UDP-glucose -> Glycogen (n+1) (catalysed by (GYG1, GYG2), (GYS2, GYS1))
15. Glycogen (n+1) -> Glycogen (promoted by GBE1)
16. Glycogen => Glucose-1-phosphate (catalysed by (PYGM, PYGL, PYGB) (itself inhibited by D-Glucose))

Genes and proteins (39): PYGM, PPP2CB, PHKB, GYS2, PPP2R5B, PHKG2, PPP2R5C, CALM1, PHKA1, PPP2R2C, PYGB, UGP2, HKDC1, PYGL, GYS1, GSK3A, PPP2R3A, GYG1, PPP2R1A, CALM3, PPP2R5E, PPP2CA, GYG2, PPP2R5D, PPP2R2B, AGL, PPP2R5A, CALM2, PHKA2, PPP2R2A, GSK3B, HK1, PHKG1, PPP2R1B, GBE1, PGM1, PTPA, HK2, HK3

Metabolites: Glycogen, cAMP, Glycogen (n+1), Glucose-1-phosphate, UDP-glucose, Glucose 1-phosphate, D-Glucose, Glucose-6-phosphate (2-)

Linked pathways: Glycolysis
Diagram labels: Synthesis; Phosphorylase kinase; Degradation; Glycogen phosphorylase; Liver; Muscle; Brain; Ser/Thr protein phosphatase 2A; Hexokinase
Notes on components:
- PYGM: "PYG, muscle form" originally
- HKDC1: expression pharynx, thymus, colon, esophagus, and eye tissue
- PYGL: "PYG, liver form" originally
- PYGB: "PYG, brain form" originally
- HK1: "Hexokinase-1 (Brain)" originally
- HK2: "Hexokinase-2 (muscle)" originally
- HK3: predominant hexokinase in myeloid cells, particularly granulocytes. "Hexokinase-3" originally.
References:
- Salway, Jack G (2016) Metabolism at a Glance John Wiley & Sons. ISBN 9780470674710
- Moses SW et al. (1972) Glycogen metabolism in the normal red blood cell. Blood. PMID 5083874